# Ornithobacterium rhinotracheale AT-1283-S23-11-1

Carbohydrate-active enzymes of this genome, by CAZy family (locus or protein name [GenBank protein]).
Taxonomy ID: 28251
Lineage: cellular organisms; Bacteria; Pseudomonadati; FCB group; Bacteroidota/Chlorobiota group; Bacteroidota; Flavobacteriia; Flavobacteriales; Weeksellaceae; Ornithobacterium
Glycoside Hydrolases (GH) in 40 proteins; GlycosylTransferases (GT) in 28 proteins; Polysaccharide Lyases (PL) in 3 proteins; Carbohydrate Esterases (CE) in 3 proteins; Carbohydrate-Binding Modules (CBM) in 10 proteins

GH2
  RAN96_09420 [XHU02067.1]
  RAN96_06455 (fragment) [XHU00257.1]
  RAN96_08800 [XHU00683.1]
GH2+CBM32
  RAN96_06140 [XHU02049.1]
GH3
  RAN96_01515 [XHU01307.1]
GH13
  RAN96_08815 [XHU00686.1]
  RAN96_02525 [XHU01480.1]
GH18
  RAN96_01740 [XHU01345.1]
  RAN96_08355 (fragment) [XHU00601.1]
  RAN96_08350 (fragment) [XHU00600.1]
GH19
  RAN96_00285 (fragment) [XHU01076.1]
  RAN96_05310 [XHU02002.1]
  RAN96_01875 [XHU01367.1]
  RAN96_05490 [XHU00079.1]
  RAN96_09690 (fragment) [XHU00845.1]
GH20
  RAN96_09425 [XHU00792.1]
  RAN96_08935 [XHU00709.1]
  RAN96_00685 (fragment) [XHU01150.1]
GH27
  RAN96_01345 [XHU01278.1]
GH27+CBM35
  RAN96_02590 [XHU01493.1]
GH29
  RAN96_01530 [XHU01310.1]
  RAN96_00080 [XHU01036.1]
GH31+CBM32
  RAN96_01470 [XHU01302.1]
GH33
  RAN96_08810 [XHU00685.1]
GH73+CBM50+CBM50
  RAN96_05855 [XHU00145.1]
GH84
  RAN96_06230 [XHU00215.1]
GH88
  RAN96_08765 [XHU00676.1]
GH92
  RAN96_02745 [XHU01522.1]
  RAN96_09370 [XHU00782.1]
  RAN96_06465 [XHU00259.1]
GH97
  RAN96_01965 [XHU01381.1]
  RAN96_01750 [XHU01347.1]
GH109
  RAN96_07915 [XHU00522.1]
GH125
  RAN96_00160 [XHU01051.1]
GH130
  RAN96_08930 [XHU00708.1]
GH154
  RAN96_10380 [XHU00980.1]
GH171
  RAN96_06410 [XHU00249.1]
GT2
  RAN96_04490 [XHU01849.1]
  RAN96_00190 [XHU01057.1]
  RAN96_05220 [XHU02046.1]
  RAN96_06675 [XHU00297.1]
  RAN96_00820 [XHU01176.1]
  RAN96_04505 [XHU01852.1]
  RAN96_00185 [XHU01056.1]
  RAN96_04980 [XHU01943.1]
  RAN96_04970 [XHU01941.1]
  RAN96_01355 [XHU01280.1]
GT4
  RAN96_04955 (fragment) [XHU01938.1]
  RAN96_04510 (fragment) [XHU01853.1]
  RAN96_04515 [XHU01854.1]
  RAN96_01520 (BshA) [XHU01308.1]
  RAN96_04455 (fragment) [XHU01842.1]
GT5
  RAN96_10510 [XHU01005.1]
  RAN96_05760 (fragment) [XHU00128.1]
GT9
  RAN96_06380 [XHU00244.1]
GT19
  RAN96_06650 (LpxB) [XHU00292.1]
GT28
  RAN96_06175 (MurG) [XHU00204.1]
GT30
  RAN96_07815 [XHU00505.1]
GT35
  RAN96_07490 (GlgP) [XHU00442.1]
GT51
  RAN96_05710 [XHU00118.1]
  RAN96_03590 (MtgA) [XHU01677.1]
GT119
  RAN96_06180 [XHU00205.1]
  RAN96_04380 (RodA) [XHU02037.1]
GT122
  RAN96_04500 [XHU01851.1]
GTnc
  RAN96_00075 [XHU01035.1]
PL8
  RAN96_04160 [XHU01787.1]
  RAN96_04165 [XHU01788.1]
  RAN96_01525 [XHU01309.1]
CE4
  RAN96_09110 [XHU00736.1]
CE11
  RAN96_04700 [XHU01890.1]
CE14
  RAN96_00330 (Bshb1) [XHU01083.1]
CBM20+CBM20+GH77
  RAN96_08720 [XHU00667.1]
CBM32
  RAN96_10485 [XHU01001.1]
  RAN96_04230 [XHU01801.1]
CBM48+GH13
  RAN96_09290 [XHU00770.1]
  RAN96_07945 (GlgX) [XHU00528.1]
CBM50+CBM50+CBM50+CBM50
  RAN96_08190 [XHU00572.1]